Organism: Gossypium hirsutum
Source: MapMan bin assignment (PLAZA 5.0)

Genes assigned to this bin (2):
- Gohir.A08G246600
- Gohir.D08G267800

MapMan bin: Redox homeostasis > thiol-based redox regulation > peroxiredoxin activities > atypical 2-Cys peroxiredoxin (PrxQ)
Identifier: 10.4.2.2
Parent bin: Redox homeostasis > thiol-based redox regulation > peroxiredoxin activities
